# Cellular respiration > glycolysis > methylglyoxal degradation > glutathione-independent glyoxalase (GLY-III)

Organism: Erigeron canadensis
Source: MapMan bin assignment (PLAZA 5.0)

Genes assigned to this bin (1):
- ECA232G3588

Identifier: 2.1.2.3
Parent bin: Cellular respiration > glycolysis > methylglyoxal degradation
